Organism: Janthinobacterium violaceinigrum. Proteins placed by automatic annotation (unreviewed entries).

Sub-pathway: (S)-malate from isocitrate
Step 2 of 2: malate synthase (EC 2.3.3.9). Genes: GCN75_03165 (A0A6I1ID03)
  glyoxylate + acetyl-CoA + H2O = (S)-malate + CoA + H(+) [RHEA:18181]

Pathway: glyoxylate cycle (carbohydrate metabolism) in Janthinobacterium violaceinigrum.
